A KEGG organism pathway
Organism: Leptospira santarosai (Prokaryotes > Bacteria > Spirochaetota > Leptospira)
Projected from a reference pathway through KEGG orthologs, so not all of it need apply to this organism.

[Genes]
* LSS_21705: 16S ribosomal RNA [K01977]
* LSS_r20640: 16S ribosomal RNA [K01977]
* LSS_21175: 23S ribosomal RNA [K01980]
* LSS_r20578: 23S ribosomal RNA [K01980]
* LSS_r05173: 5S ribosomal RNA [K01985]
* LSS_02974: 30S ribosomal protein S1 [K02945]
* LSS_14039: 30S ribosomal protein S2 [K02967]
* LSS_00725: 30S ribosomal protein S3 [K02982]
* LSS_00625: 30S ribosomal protein S4 [K02986]
* LSS_00670: 30S ribosomal protein S5 [K02988]
* LSS_16870: 30S ribosomal protein S6 [K02990]
* LSS_17875: 30S ribosomal protein S7 [K02992]
* LSS_00685: 30S ribosomal protein S8 [K02994]
* LSS_15676: 30S ribosomal protein S9 [K02996]
* rpsJ (LSS_00760): 30S ribosomal protein S10 [K02946]
* LSS_00630: 30S ribosomal protein S11 [K02948]
* LSS_17880: 30S ribosomal protein S12 [K02950]
* LSS_00635: 30S ribosomal protein S13 [K02952]
* LSS_02889: 30S ribosomal protein S15 [K02956]
* LSS_00710: 30S ribosomal protein S17 [K02961]
* LSS_16880: 30S ribosomal protein S18 [K02963]
* LSS_00735: 30S ribosomal protein S19 [K02965]
* LSS_01164: 30S ribosomal protein S20 [K02968]
* LSS_13589: 30S ribosomal protein S21 [K02970]
* LSS_17910: 50S ribosomal protein L1 [K02863]
* rplB (LSS_00740): 50S ribosomal protein L2 [K02886]
* LSS_00755: 50S ribosomal protein L3 [K02906]
* LSS_00750: 50S ribosomal protein L4 [K02926]
* LSS_00695: 50S ribosomal protein L5 [K02931]
* LSS_00680: 50S ribosomal protein L6 [K02933]
* LSS_16885: 50S ribosomal protein L9 [K02939]
* LSS_17905: 50S ribosomal protein L10 [K02864]
* LSS_17915: 50S ribosomal protein L11 [K02867]
* LSS_17900: 50S ribosomal protein L7 [K02935]
* LSS_15681: 50S ribosomal protein L13 [K02871]
* LSS_00705: 50S ribosomal protein L14 [K02874]
* LSS_00660: 50S ribosomal protein L15 [K02876]
* LSS_00720: 50S ribosomal protein L16 [K02878]
* LSS_00675: 50S ribosomal protein L18 [K02881]
* LSS_10948: 50S ribosomal protein L19 [K02884]
* rplT (LSS_03049): 50S ribosomal protein L20 [K02887]
* LSS_03544: 50S ribosomal protein L21 [K02888]
* LSS_00730: 50S ribosomal protein L22 [K02890]
* LSS_00745: 50S ribosomal protein L23 [K02892]
* LSS_00700: 50S ribosomal protein L24 [K02895]
* LSS_19900: 50S ribosomal protein L25 [K02897]
* LSS_03534: 50S ribosomal protein L27 [K02899]
* LSS_20466: 50S ribosomal protein L28 [K02902]
* LSS_00715: 50S ribosomal protein L29 [K02904]
* LSS_00665: 50S ribosomal protein L30 [K02907]
* LSS_17105: 50S ribosomal protein L31 [K02909]
* LSS_02959: 50S ribosomal protein L32 [K02911]
* LSS_07424: 50S ribosomal protein L33 [K02913]
* LSS_04516: 50S ribosomal protein L34 [K02914]
* LSS_03054: 50S ribosomal protein L35 [K02916]
* rpmJ (LSS_00640): 50S ribosomal protein L36 [K02919]

This pathway is Ribosome - Leptospira santarosai.
KEGG pathway lst03010
Class: Genetic Information Processing > Translation
